EMBL GEMs Paracoccus alkenifer DSM 11593: Lysine metabolism
Organism: Paracoccus alkenifer DSM 11593
16 reactions and 8 genes.
The model file names no subsystems; reactions are grouped by the subsystem or pathway that their identifiers have in BiGG, VMH, KEGG or MetaCyc, so a group may be only a fragment of its pathway.

1. Lysine oxygenase (LYSMO), EC 1.13.12.2
   L-Lysine + O2 -> CO2 + H+ + H2O + 5-Aminopentanamide  (cytosol)

2. APENTAMAH, EC 3.5.1.30
   H2O + 5-Aminopentanamide -> 5-Aminopentanoate + Ammonia  (cytosol)

3. 5-aminopentanoate:2-oxoglutarate aminotransferase (APTNAT), EC 2.6.1.48
   2-Oxoglutarate + 5-Aminopentanoate <-> L-Glutamate + 5-Oxopentanoate  (cytosol)

4. 2 aminoadipate transaminase (AATA), EC 2.6.1.39
   L-Glutamate + 2 Oxoadipate <-> 2-Oxoglutarate + L 2 Aminoadipate  (cytosol)

5. D Lysine2 oxoglutarate aminotransferase (DLYSOXGAT)
   2-Oxoglutarate + D-Lysine <-> D-Glutamate + 6-Amino-2-oxohexanoate  (cytosol)

6. PPD2CSPp spontaneous cyclization reaction (AOXHEXCYCL)
   6-Amino-2-oxohexanoate <-> H2O + Delta1-Piperideine-2-carboxylate  (cytosol)

7. L PipecolateNADP 2 oxidoreductase (1PPDCRc), EC 1.5.1.21
   H+ + Nicotinamide adenine dinucleotide phosphate - reduced + Delta1-Piperideine-2-carboxylate -> Nicotinamide adenine dinucleotide phosphate + L-Pipecolate  (cytosol)
   Genes: WP_090848215.1

8. L Pipecolateoxygen 1 6 oxidoreductase (LPCOXc), EC 1.5.3.7
   O2 + L-Pipecolate -> H+ + Hydrogen peroxide + 2,3,4,5-Tetrahydropyridine-2-carboxylate  (cytosol)
   Genes: WP_090847576.1

9. AAPSAS (AADSACYCL), EC 1.2.1.31, 1.4.1.18
   H+ + H2O + 2,3,4,5-Tetrahydropyridine-2-carboxylate <-> L 2 Aminoadipate 6 semialdehyde  (cytosol)

10. L-aminoadipate-semialdehyde dehydrogenase (NADH) (AASAD3), EC 1.2.1.31
   H2O + Nicotinamide adenine dinucleotide + L 2 Aminoadipate 6 semialdehyde -> 2 H+ + Nicotinamide adenine dinucleotide - reduced + L 2 Aminoadipate  (cytosol)

11. Glutarate-semialdehyde:NAD+ oxidoreductase (OXPTNDH), EC 1.2.1.20
   H2O + Nicotinamide adenine dinucleotide + 5-Oxopentanoate -> 2 H+ + Nicotinamide adenine dinucleotide - reduced + Glutarate  (cytosol)
   Genes: WP_090844984.1 or WP_090847748.1

12. Glutaryl-CoA synthetase (GLCOAS), EC 6.2.1.6
   ATP + Coenzyme A + Glutarate -> ADP + Phosphate + Glutaryl-CoA  (cytosol)
   Genes: WP_090847063.1

13. Glutaryl-CoA dehydrogenase (citosol) (GLUTCOADHc), EC 1.3.99.7
   Flavin adenine dinucleotide oxidized + H+ + Glutaryl-CoA -> Crotonoyl-CoA + CO2 + Flavin adenine dinucleotide reduced  (cytosol)
   Genes: WP_090845197.1

14. Lysine racemase (LYSRC), EC 5.1.1.9
   L-Lysine <-> D-Lysine  (cytosol)

15. 2 Oxoadipatelipoamde 2 oxidoreductase decarboxylating and acceptor succinylating (OXOADLR), EC 1.2.4.2
   H+ + 2 Oxoadipate + Lipoamide -> CO2 + S-Glutaryldihydrolipoamide  (cytosol)
   Genes: WP_090847057.1

16. Glutaryl CoAdihydrolipoamide S succinyltransferase (GLCOASYNT), EC 2.3.1.61
   Coenzyme A + S-Glutaryldihydrolipoamide -> Dihydrolipoamide + Glutaryl-CoA  (cytosol)
   Genes: WP_090847059.1